Selenocysteinyl-tRNA(Sec) biosynthesis in Ureibacillus antri

Class: Aminoacyl-tRNA biosynthesis. Proteins placed by automatic annotation (unreviewed entries).

Sub-pathway: L-seryl-tRNA(Sec) from L-serine and tRNA(Sec)
Step 1 of 1: serine--tRNA ligase (EC 6.1.1.11). Genes: serS (EK386_16975, A0A3S0RHA0)
  tRNA(Ser) + L-serine + ATP = L-seryl-tRNA(Ser) + AMP + diphosphate + H(+) [RHEA:12292]
  tRNA(Sec) + L-serine + ATP = L-seryl-tRNA(Sec) + AMP + diphosphate + H(+) [RHEA:42580]
